Organism: Calotropis gigantea
Source: CgiganteaCyc enzyme list, placed on PMN pathways by enzyme name (computationally predicted pathway/genome database)

Steps:
1. β-carotene + dioxygen + 2 reduced ferredoxin [iron-sulfur] cluster + 2 H+ => β-cryptoxanthin + H2O + 2 oxidized ferredoxin [iron-sulfur] cluster (EC 1.14.99.-)
   enzyme: Beta-carotene 3-hydroxylase, encoded by CAL_G008388
2. β-cryptoxanthin + dioxygen + 2 reduced ferredoxin [iron-sulfur] cluster + 2 H+ => zeaxanthin + H2O + 2 oxidized ferredoxin [iron-sulfur] cluster (EC 1.14.99.-)
   no enzyme is linked to this step in the database

Genes (1): CAL_G008388

This is the pathway zeaxanthin biosynthesis

Identifier: PWY-5944
Pathway class: C40 Carotenoid Biosynthesis
Part of: superpathway of carotenoid biosynthesis in plants
Linked pathways: β-carotene -> β-carotene biosynthesis
Evidence in the reference record: computational

Summary (from the reference record of this pathway):
General information: Carotenoids with cyclic ends are integral constituents of plants, algae and cyanobacteria photosynthetic reaction centers. Animals, including humans, cannot synthesize carotenoids, although they are an essential source of retinoids and vitamin A. These isoprenoids pigments are lipid-soluble and are involved in a variety of functions including: protection against photooxidative stress through energy-dissipation of excess light absorbed by the antenna pigments; light-harvest for photosynthesis; the prominent lutein, as well as zeaxanthin, are involved in the reduction of cataract and macular degeneration; others are exploited as coloring agents in flowers and fruits to attract pollinators (and in industry as food colorant) and agents of seed dispersal; finally they are precursors for the plant growth hormone abscisic acid and vitamin A (for a succinct review of the applications of carotenoids, see [PMID 15012246]). Carotenoids are C40 isoprenoids which consist of eight isoprene units and can be divided in two major groups: carotene and xanthophylls. Carotenes are linear or cyclized hydrocarbons such as lycopene, α-carotene and β-carotene. Xanthophylls are oxygenated derivatives (epoxy, keto or hydroxyl groups) of carotenes; for example: lutein, zeaxanthin. The carotenoid composition varies from species to species; the concentration and composition of xanthophylls are affected by light intensity and the accumulation of specific carotenoids in fruit and flower chromoplasts is a highly, developmentally regulated process [PMID 12232210, 8485401]. Important carotenoids variations are observed during fruit ripening (for review, see [PMID 10205893]). Higher plant chloroplasts typically accumulate lutein, β-carotene, violaxanthin and neoxanthin in the thylakoid membrane-bound photosystems [PMID 1885603]. β-Carotene is generally found in the reaction center where it plays a critical photoprotective role by quenching triplet chlorophyll and singlet oxygen, and can undergo rapid degradation during photooxidation. Adjacent to the reaction centers, in the core complex proteins, β-carotene and lutein can be found [PMID 1885603, 8444169]. Finally, the surrounding antenna complexes contain xanthophylls (lutein, violaxanthin and neoxanthin) [PMID 1885603, 8444169]. In the chromoplasts of ripening fruits and flower petals, and in the chloroplasts of senescing leaves, the carotenoids are found in membranes or in oil bodies or other structures within the stroma. This pathway: Carotenes are oxygenated in various ways (hydroxylation, epoxydation, de-epoxidation) to form xanthophylls which comprise most of the carotenoid pigments in the thylakoid membranes. Hydroxylations play an important role in the oxygenation of carotenes and are catalyzed by hydroxylases acting specifically onto β or ε rings. It has been postulated that the regulation of ε-cyclase, possibly through control of gene expression, determines xanthophylls composition in leaves and other plant tissues, since its products (δ-carotene) is destined to the α-carotene branch [PMID 10205893]. Zeaxanthin is one of the most common carotenoid alcohols found in nature. It is the pigment that gives corn, saffron, and many other plants their characteristic color. Zeaxanthin breaks down to form picrocrocin and safranal, which are responsible for the taste and aroma of saffron.
